Mismatch repair - Actinomyces urogenitalis
KEGG pathway auo03430
Organism: Actinomyces urogenitalis (Prokaryotes > Bacteria > Actinomycetota > Actinomyces)
Genes are placed on KEGG's reference pathway by orthology. The organism may not use every step.
Only part of this genome's gene assignments is listed here.
Class: Genetic Information Processing > Replication and repair

[Genes]
- ligA (R3I39_06210): NAD-dependent DNA ligase LigA [K01972; EC 6.5.1.2]
- dnaE (R3I39_09815): DNA polymerase III subunit alpha [K02337; EC 2.7.7.7]
- dnaN (R3I39_02695): DNA polymerase III subunit beta [K02338; EC 2.7.7.7]
- holA (R3I39_07350): DNA polymerase III subunit delta [K02340; EC 2.7.7.7]
- R3I39_01940: DNA polymerase III subunit delta' [K02341; EC 2.7.7.7]
- R3I39_00035: exonuclease domain-containing protein [K02342; EC 2.7.7.7]
- R3I39_01605: 3'-5' exonuclease [K02342; EC 2.7.7.7]
- R3I39_07735: DEDD exonuclease domain-containing protein [K02342; EC 2.7.7.7]
- R3I39_02225: DNA polymerase III subunit gamma and tau [K02343; EC 2.7.7.7]
- xseA (R3I39_04010): exodeoxyribonuclease VII large subunit [K03601; EC 3.1.11.6]
- R3I39_03980: exodeoxyribonuclease VII small subunit [K03602; EC 3.1.11.6]
- R3I39_05305: UvrD-helicase domain-containing protein [K03657; EC 5.6.2.4]
- R3I39_05650: ATP-dependent DNA helicase UvrD2 [K03657; EC 5.6.2.4]
- R3I39_10615: ATP-dependent DNA helicase [K03657; EC 5.6.2.4]
- R3I39_05980: DNA adenine methylase [K06223; EC 2.1.1.72]
